# Mismatch repair - Mangifera indica (mango)
KEGG pathway minc03430
Organism: Mangifera indica (mango) (Eukaryotes > Plants > Eudicots > Sumac family)
Projected from a reference pathway through KEGG orthologs, so not all of it need apply to this organism.
Class: Genetic Information Processing > Replication and repair

Genes
  123199087: DNA polymerase delta catalytic subunit isoform X1 [K02327; EC 2.7.7.7]
  123205582: DNA polymerase delta catalytic subunit-like isoform X1 [K02327; EC 2.7.7.7]
  123193836: DNA polymerase delta small subunit [K02328]
  123228037: DNA polymerase delta small subunit-like [K02328]
  123204010: single-stranded DNA-binding protein, mitochondrial [K03111]
  123195692: DNA polymerase delta subunit 3 isoform X1 [K03504]
  123221028: DNA polymerase delta subunit 4-like [K03505]
  123221030: DNA polymerase delta subunit 4-like [K03505]
  123201687: proliferating cell nuclear antigen-like [K04802]
  123225574: proliferating cell nuclear antigen [K04802]
  123217997: endonuclease MutS2 [K07456]
  123194037: replication protein A 70 kDa DNA-binding subunit A-like [K07466]
  123196035: replication protein A 70 kDa DNA-binding subunit E-like isoform X1 [K07466]
  123200818: replication protein A 70 kDa DNA-binding subunit A [K07466]
  123210862: replication protein A 70 kDa DNA-binding subunit B [K07466]
  123194799: DNA mismatch repair protein MLH1 isoform X1 [K08734]
  123196715: DNA mismatch repair protein MSH2 isoform X1 [K08735]
  123198087: DNA mismatch repair protein MSH3 [K08736]
  123194541: DNA mismatch repair protein MSH7 [K08737]
  123216697: DNA mismatch repair protein MSH6 [K08737]
  123199425: LOW QUALITY PROTEIN: DNA mismatch repair protein MLH3 [K08739]
  123194129: replication protein A 32 kDa subunit A isoform X1 [K10739]
  123200002: replication protein A 32 kDa subunit B [K10739]
  123227397: replication protein A 14 kDa subunit A-like [K10740]
  123192693: exonuclease 1 [K10746; EC 3.1.-.-]
  123196779: exonuclease 1 [K10746; EC 3.1.-.-]
  123209162: DNA ligase 1-like [K10747; EC 6.5.1.1, 6.5.1.6, 6.5.1.7]
  123225626: LOW QUALITY PROTEIN: replication factor C subunit 1 [K10754]
  123204059: replication factor C subunit 2 [K10755]
  123211108: replication factor C subunit 2-like [K10755]
  123228911: replication factor C subunit 2 [K10755]
  123198894: uncharacterized protein LOC123198894 [K10756]
  123207180: replication factor C subunit 3-like isoform X1 [K10756]
  123209007: uncharacterized protein LOC123209007 [K10756]
  123216452: replication factor C subunit 3-like [K10756]
  123220016: replication factor C subunit 3 [K10756]
  123224489: replication factor C subunit 3-like [K10756]
  123228588: replication factor C subunit 3-like isoform X1 [K10756]
  123215564: DNA mismatch repair protein PMS1 isoform X1 [K10858]
